Fatty acid biosynthesis in Elaphomyces granulatus

Class: Lipid metabolism. Proteins placed by automatic annotation (unreviewed entries).

Member: very-long-chain (3R)-3-hydroxyacyl-CoA dehydratase (EC 4.2.1.134). Genes: Egran_02459 (A0A232M058)
  a very-long-chain (3R)-3-hydroxyacyl-CoA = a very-long-chain (2E)-enoyl-CoA + H2O [RHEA:45812]
Member: very-long-chain 3-oxoacyl-CoA reductase (EC 1.1.1.330). Genes: Egran_01516 (A0A232M2V2)
  a very-long-chain (3R)-3-hydroxyacyl-CoA + NADP(+) = a very-long-chain 3-oxoacyl-CoA + NADPH + H(+) [RHEA:48680]
